MapMan bin: Cell wall organisation > cutin and suberin > biosynthesis regulation
Species: Physcomitrium patens
Database: MapMan bin assignment (PLAZA 5.0)
Identifier: 21.9.3
Parent bin: Cell wall organisation > cutin and suberin
Child terms with annotated genes: Cell wall organisation > cutin and suberin > biosynthesis regulation > transcription factor (SHN) (2)

Cell wall organisation > cutin and suberin > biosynthesis regulation > transcription factor (SHN) (2):
- LOC112287399 (ethylene-responsive transcription factor SHINE 2)
- LOC112291115 (ethylene-responsive transcription factor SHINE 2)
